Glycerophospholipid metabolism - Polaribacter sejongensis
KEGG pathway pun00564
Organism: Polaribacter sejongensis (Prokaryotes > Bacteria > Bacteroidota > Polaribacter)
Projected from a reference pathway through KEGG orthologs, so not all of it need apply to this organism.
Class: Metabolism > Lipid metabolism

Phosphatidylethanolamine (PE) biosynthesis, PA => PS => PE (module M00093, complete in this genome)
(1) Phosphatidate => CDP-diacylglycerol. CTP + Phosphatidate <=> Diphosphate + CDP-diacylglycerol (R01799, EC 2.7.7.41). Catalysed by phosphatidate cytidylyltransferase: NQP51_07425.
(2) CDP-diacylglycerol => Phosphatidylserine. CDP-diacylglycerol + L-Serine <=> CMP + Phosphatidylserine (R01800, EC 2.7.8.8). Catalysed by CDP-diacylglycerol---serine O-phosphatidyltransferase: NQP51_04835.
(3) Phosphatidylserine => Phosphatidylethanolamine. Phosphatidylserine <=> Phosphatidylethanolamine + CO2 (R02055, EC 4.1.1.65). Catalysed by phosphatidylserine decarboxylase: NQP51_07420.

Further reactions
  1,2-Diacyl-sn-glycerol => Phosphatidate. ATP + 1,2-Diacyl-sn-glycerol <=> ADP + Phosphatidate (R02240, EC 2.7.1.107). Catalysed by diacylglycerol kinase (ATP): NQP51_05685.
  sn-Glycero-3-phosphocholine => sn-Glycerol 3-phosphate + Choline. sn-Glycero-3-phosphocholine + H2O <=> Choline + sn-Glycerol 3-phosphate (R01030, EC 3.1.4.46). Catalysed by glycerophosphoryl diester phosphodiesterase: glpQ (NQP51_08545).
  sn-Glycerol 3-phosphate <=> Glycerone phosphate. sn-Glycerol 3-phosphate + NAD+ <=> Glycerone phosphate + NADH + H+ (R00842, EC 1.1.1.94). Catalysed by glycerol-3-phosphate dehydrogenase (NAD(P)+): NQP51_11825.
  1-Acyl-sn-glycerol 3-phosphate => Phosphatidate. Phosphatidate + CoA <=> 1-Acyl-sn-glycerol 3-phosphate + Acyl-CoA (R02241, EC 2.3.1.51). Catalysed by 1-acyl-sn-glycerol-3-phosphate acyltransferase: NQP51_12460, NQP51_12960.
  sn-Glycerol 3-phosphate <=> Glycerone phosphate. sn-Glycerol 3-phosphate + NADP+ <=> Glycerone phosphate + NADPH + H+ (R00844, EC 1.1.1.94). Catalysed by glycerol-3-phosphate dehydrogenase (NAD(P)+): NQP51_11825.
  sn-Glycerol 3-phosphate <=> Glycerone phosphate. sn-Glycerol 3-phosphate + FAD <=> Glycerone phosphate + FADH2 (R00848, EC 1.1.5.3). Catalysed by glycerol-3-phosphate dehydrogenase: NQP51_11845.
  sn-Glycerol 3-phosphate => CDP-glycerol. CTP + sn-Glycerol 3-phosphate <=> Diphosphate + CDP-glycerol (R00856, EC 2.7.7.39). Catalysed by glycerol-3-phosphate cytidylyltransferase: NQP51_08275.
  sn-Glycero-3-phosphoethanolamine => Ethanolamine + sn-Glycerol 3-phosphate. sn-Glycero-3-phosphoethanolamine + H2O <=> Ethanolamine + sn-Glycerol 3-phosphate (R01470, EC 3.1.4.46). Catalysed by glycerophosphoryl diester phosphodiesterase: glpQ.

Modules complete in this genome
  Phosphatidylethanolamine (PE) biosynthesis, PA => PS => PE (M00093)
